A KEGG organism pathway
Organism: Methylocella silvestris (Prokaryotes > Bacteria > Alphaproteobacteria > Methylocella)
Genes are placed on KEGG's reference pathway by orthology. The organism may not use every step.

Reactions:
- D-Glucose 1-phosphate => dTDP-glucose. dTTP + D-Glucose 1-phosphate <=> Diphosphate + dTDP-glucose (R02328, EC 2.7.7.24). Catalysed by glucose-1-phosphate thymidylyltransferase: Msil_2713.
- dTDP-glucose => dTDP-4-oxo-6-deoxy-D-glucose. dTDP-glucose <=> dTDP-4-oxo-6-deoxy-D-glucose + H2O (R06513, EC 4.2.1.46). Catalysed by dTDP-glucose 4,6-dehydratase: Msil_2711.

This pathway is Acarbose and validamycin biosynthesis - Methylocella silvestris.
KEGG pathway msl00525
Class: Metabolism > Biosynthesis of other secondary metabolites
